IMP biosynthesis via de novo pathway in Pseudomonas kribbensis

Class: Purine metabolism. Proteins placed by automatic annotation (unreviewed entries).

Sub-pathway: IMP from 5-formamido-1-(5-phospho-D-ribosyl)imidazole-4-carboxamide
Step 1 of 1: IMP cyclohydrolase (EC 3.5.4.10); phosphoribosylaminoimidazolecarboxamide formyltransferase (EC 2.1.2.3). Genes: purH (DLD99_03415, A0A345RJT8)
  IMP + H2O = 5-formamido-1-(5-phospho-D-ribosyl)imidazole-4-carboxamide [RHEA:18445]
  (6R)-10-formyltetrahydrofolate + 5-amino-1-(5-phospho-beta-D-ribosyl)imidazole-4-carboxamide = 5-formamido-1-(5-phospho-D-ribosyl)imidazole-4-carboxamide + (6S)-5,6,7,8-tetrahydrofolate [RHEA:22192]

Sub-pathway: N(1)-(5-phospho-D-ribosyl)glycinamide from 5-phospho-alpha-D-ribose 1-diphosphate
Step 1 of 2: amidophosphoribosyltransferase (EC 2.4.2.14). Genes: purF (DLD99_10355, A0A345RNJ1)
  5-phospho-beta-D-ribosylamine + L-glutamate + diphosphate = 5-phospho-alpha-D-ribose 1-diphosphate + L-glutamine + H2O [RHEA:14905]
Step 2 of 2: phosphoribosylamine--glycine ligase (EC 6.3.4.13). Genes: purD (DLD99_03410, A0A345RJT7)
  5-phospho-beta-D-ribosylamine + glycine + ATP = N(1)-(5-phospho-beta-D-ribosyl)glycinamide + ADP + phosphate + H(+) [RHEA:17453]

Sub-pathway: N(2)-formyl-N(1)-(5-phospho-D-ribosyl)glycinamide from N(1)-(5-phospho-D-ribosyl)glycinamide (10-formyl THF route)
Step 1 of 1: phosphoribosylglycinamide formyltransferase 1 (EC 2.1.2.2). Genes: purN (DLD99_08960, A0A345RMT1)
  N(1)-(5-phospho-beta-D-ribosyl)glycinamide + (6R)-10-formyltetrahydrofolate = N(2)-formyl-N(1)-(5-phospho-beta-D-ribosyl)glycinamide + (6S)-5,6,7,8-tetrahydrofolate + H(+) [RHEA:15053]

Sub-pathway: N(2)-formyl-N(1)-(5-phospho-D-ribosyl)glycinamide from N(1)-(5-phospho-D-ribosyl)glycinamide (formate route)
Step 1 of 1: phosphoribosylglycinamide formyltransferase 2 (EC 6.3.1.21). Genes: purT (DLD99_05430, A0A345RKW7)
  N(1)-(5-phospho-beta-D-ribosyl)glycinamide + formate + ATP = N(2)-formyl-N(1)-(5-phospho-beta-D-ribosyl)glycinamide + ADP + phosphate + H(+) [RHEA:24829]

Sub-pathway: 5-amino-1-(5-phospho-D-ribosyl)imidazole from N(2)-formyl-N(1)-(5-phospho-D-ribosyl)glycinamide
Step 1 of 2: phosphoribosylformylglycinamidine synthase (EC 6.3.5.3). Genes: purL (DLD99_05365, A0A345RKV4)
  N(2)-formyl-N(1)-(5-phospho-beta-D-ribosyl)glycinamide + L-glutamine + ATP + H2O = 2-formamido-N(1)-(5-O-phospho-beta-D-ribosyl)acetamidine + L-glutamate + ADP + phosphate + H(+) [RHEA:17129]
Step 2 of 2: phosphoribosylformylglycinamidine cyclo-ligase (EC 6.3.3.1). Genes: purM (DLD99_08965, A0A345RMT2)
  2-formamido-N(1)-(5-O-phospho-beta-D-ribosyl)acetamidine + ATP = 5-amino-1-(5-phospho-beta-D-ribosyl)imidazole + ADP + phosphate + H(+) [RHEA:23032]

Sub-pathway: 5-amino-1-(5-phospho-D-ribosyl)imidazole-4-carboxylate from 5-amino-1-(5-phospho-D-ribosyl)imidazole (N5-CAIR route)
Step 1 of 2: 5-(carboxyamino)imidazole ribonucleotide synthase (EC 6.3.4.18). Genes: purK (DLD99_28540, A0A345RYA1)
  5-amino-1-(5-phospho-beta-D-ribosyl)imidazole + hydrogencarbonate + ATP = 5-carboxyamino-1-(5-phospho-D-ribosyl)imidazole + ADP + phosphate + 2 H(+) [RHEA:19317]
Step 2 of 2: 5-(carboxyamino)imidazole ribonucleotide mutase (EC 5.4.99.18). Genes: purE (DLD99_28545, A0A345RYA2)
  5-carboxyamino-1-(5-phospho-D-ribosyl)imidazole + H(+) = 5-amino-1-(5-phospho-D-ribosyl)imidazole-4-carboxylate [RHEA:13193]

Sub-pathway: 5-amino-1-(5-phospho-D-ribosyl)imidazole-4-carboxamide from 5-amino-1-(5-phospho-D-ribosyl)imidazole-4-carboxylate
Step 1 of 2: phosphoribosylaminoimidazolesuccinocarboxamide synthase (EC 6.3.2.6). Genes: purC (DLD99_07615, A0A345RM22)
  5-amino-1-(5-phospho-D-ribosyl)imidazole-4-carboxylate + L-aspartate + ATP = (2S)-2-[5-amino-1-(5-phospho-beta-D-ribosyl)imidazole-4-carboxamido]succinate + ADP + phosphate + 2 H(+) [RHEA:22628]
Step 2 of 2: adenylosuccinate lyase (EC 4.3.2.2). Genes: DLD99_17975 (A0A345RSL5)
  N(6)-(1,2-dicarboxyethyl)-AMP = fumarate + AMP [RHEA:16853]
  (2S)-2-[5-amino-1-(5-phospho-beta-D-ribosyl)imidazole-4-carboxamido]succinate = 5-amino-1-(5-phospho-beta-D-ribosyl)imidazole-4-carboxamide + fumarate [RHEA:23920]

Sub-pathway: formate from 10-formyl-5,6,7,8-tetrahydrofolate
Step 1 of 1: formyltetrahydrofolate deformylase (EC 3.5.1.10). Genes: purU (DLD99_22390, A0A345RUZ0), purU (DLD99_26545, A0A345RX64)
  (6R)-10-formyltetrahydrofolate + H2O = (6S)-5,6,7,8-tetrahydrofolate + formate + H(+) [RHEA:19833]
